Valine, leucine and isoleucine degradation in Staphylococcus simiae CCM 7213
Subsystem of EMBL GEMs Staphylococcus simiae CCM 7213, a genome-scale metabolic model of Staphylococcus simiae CCM 7213. It holds 3 reactions and 3 genes.
The model file names no subsystems; reactions are grouped by the subsystem or pathway that their identifiers have in BiGG, VMH, KEGG or MetaCyc, so a group may be only a fragment of its pathway.

- 4-Methyl-2-oxopentanoate + CoA + NAD+ → CO2 + NADH + Isovaleryl-CoA in the cytosol. 2-oxoisovalerate dehydrogenase (acylating; 4-methyl-2-oxopentaoate) (EC 1.2.1.25), encoded by WP_002463484.1 and WP_002463486.1 and WP_002463488.1.
- 3-Methyl-2-oxobutanoate + CoA + NAD+ → CO2 + NADH + Isobutyryl-CoA in the cytosol. 2-oxoisovalerate dehydrogenase (acylating; 3-methyl-2-oxobutanoate) (EC 1.2.1.25), encoded by WP_002463484.1 and WP_002463486.1 and WP_002463488.1.
- (S)-3-Methyl-2-oxopentanoate + CoA + NAD+ → CO2 + NADH + 2-Methylbutanoyl-CoA in the cytosol. 2-oxoisovalerate dehydrogenase (acylating; 3-methyl-2-oxopentanoate) (EC 1.2.1.25), encoded by WP_002463484.1 and WP_002463486.1 and WP_002463488.1.

Genes: WP_002463484.1, WP_002463486.1, WP_002463488.1